UMP biosynthesis via de novo pathway in Nitrosomonas nitrosa

Class: Pyrimidine metabolism. Proteins placed by automatic annotation (unreviewed entries).

Sub-pathway: (S)-dihydroorotate from bicarbonate
Step 1 of 3: carbamoyl-phosphate synthase (glutamine-hydrolyzing) (EC 6.3.5.5); glutaminase (EC 3.5.1.2). Genes: carA (SAMN05421880_101149, A0A1I4L2R2)
  hydrogencarbonate + L-glutamine + 2 ATP + H2O = carbamoyl phosphate + L-glutamate + 2 ADP + phosphate + 2 H(+) [RHEA:18633]
  L-glutamine + H2O = L-glutamate + NH4(+) [RHEA:15889]
Step 1 of 3: carbamoyl-phosphate synthase (glutamine-hydrolyzing) (EC 6.3.5.5); carbamoyl-phosphate synthase (ammonia) (EC 6.3.4.16). Genes: carB (SAMN05421880_101148, A0A1I4L310)
  hydrogencarbonate + L-glutamine + 2 ATP + H2O = carbamoyl phosphate + L-glutamate + 2 ADP + phosphate + 2 H(+) [RHEA:18633]
  hydrogencarbonate + NH4(+) + 2 ATP = carbamoyl phosphate + 2 ADP + phosphate + 2 H(+) [RHEA:18029]
Step 2 of 3: aspartate carbamoyltransferase (EC 2.1.3.2). Genes: pyrB (SAMN05421880_1346, A0A1I4TR32)
  carbamoyl phosphate + L-aspartate = N-carbamoyl-L-aspartate + phosphate + H(+) [RHEA:20013]
Step 3 of 3: dihydroorotase (EC 3.5.2.3). Genes: pyrC (SAMN05421880_10496, A0A1I4MI36)
  (S)-dihydroorotate + H2O = N-carbamoyl-L-aspartate + H(+) [RHEA:24296]

Sub-pathway: orotate from (S)-dihydroorotate (quinone route)
Step 1 of 1: dihydroorotate dehydrogenase (quinone) (EC 1.3.5.2). Genes: pyrD (SAMN05421880_10942, A0A1I4NW94)
  (S)-dihydroorotate + a quinone = orotate + a quinol [RHEA:30187]

Sub-pathway: UMP from orotate
Step 1 of 2: orotate phosphoribosyltransferase (EC 2.4.2.10). Genes: pyrE (SAMN05421880_10347, A0A1I4LZW2)
  orotidine 5'-phosphate + diphosphate = orotate + 5-phospho-alpha-D-ribose 1-diphosphate [RHEA:10380]
Step 2 of 2: orotidine-5'-phosphate decarboxylase (EC 4.1.1.23). Genes: pyrF (SAMN05421880_1032, A0A1I4LVM5)
  orotidine 5'-phosphate + H(+) = UMP + CO2 [RHEA:11596]
